Pathway: Taurine and hypotaurine metabolism - Enoplosus armatus (old wife)
KEGG pathway earm00430
Organism: Enoplosus armatus (old wife) (Eukaryotes > Animals > Fishes > other Teleostei)
Genes are placed on KEGG's reference pathway by orthology. The organism may not use every step.
Only part of this genome's gene assignments is listed here.
Class: Metabolism > Metabolism of other amino acids

Reactions:
  L-Cysteine => 3-Sulfino-L-alanine. L-Cysteine + Oxygen <=> 3-Sulfino-L-alanine (R00893, EC 1.13.11.20). Catalysed by cysteine dioxygenase: cdo1 (139284373).
  Taurine => 5-L-Glutamyl-taurine. (5-L-Glutamyl)-peptide + Taurine <=> Peptide + 5-L-Glutamyl-taurine (R01687, EC 2.3.2.2). Catalysed by gamma-glutamyltranspeptidase / glutathione hydrolase / leukotriene-C4 hydrolase: ggt1a (139284112), ggt5a (139284157), ggt1b (139301348), ggt5b (139301389).
  Taurine => Taurocholate. Choloyl-CoA + Taurine <=> CoA + Taurocholate (R03720, EC 2.3.1.65). Catalysed by bile acid-CoA:amino acid N-acyltransferase: 139282809.
